Pathway: Carbon fixation pathways in prokaryotes - Brasilonema sennae
KEGG pathway bsen00720
Organism: Brasilonema sennae (Prokaryotes > Bacteria > Cyanobacteriota > Brasilonema)
Projected from a reference pathway through KEGG orthologs, so not all of it need apply to this organism.
Only part of this genome's gene assignments is listed here.
Class: Metabolism > Energy metabolism

Carbon fixation is an important pathway for autotrophs living in various environments. Plants and cyanobacteria fix CO2 as organic compounds using solar energy mainly by the reductive pentose phosphate cycle (also called Calvin cycle, Calvin-Benson cycle, or Calvin-Benson-Bassham cycle). There are, at least, five additional carbon fixation pathways known to exist in autotrophic bacteria and archaea, which differ in reducing compounds, energy source, and oxygen sensitivity of enzymes. (i) The reductive citric acid cycle (Arnon-Buchanan cycle) is found in microaerophiles and anaerobes, such as green sulfur bacteria. In one complete turn of this cycle, four molecules of CO2 are fixed by the enzymes that are sensitive to oxygen, resulting in the production of one molecule of oxaloacetate, which is itself an intermediate of the cycle. (ii) The reductive acetyl-CoA pathway (Wood-Ljungdahl pathway) is found in strictly anaerobic bacteria and archaea (Proteobacteria, Planctomycetes, Spirochaetes, and Euryarchaeota), some of which are methane-forming. A bifunctional enzyme, carbon monoxide dehydrogenase/acetyl-CoA synthase, catalyzes the reactions from CO2 to CO and from CO2 to a methyl group, and then to generate acetyl-CoA. (iii) The 3-hydroxypropionate bicycle is found in some green non-sulphur bacteria of the family Chloroflexaceae. In one complete turn of this bicycle, three molecules of bicarbonate are converted into one molecule of pyruvate. In addition, this bicycle provides the secondary benefit of useful intermediates for biosynthesis: acetyl-CoA, glyoxylate, and succinyl-CoA. (iv) The hydroxypropionate-hydroxybutyrate cycle is found in aerobic Crenarchaeota, Acidianus, Metallosphaera, and Sulfolobales. Some of the intermediates and the carboxylation reactions are the same as in the 3-hydroxypropionate bicycle. One complete turn of this cycle generates two molecules of acetyl-CoA, one of which is reutilized in the the cycle and the other is removed for cell material biosynthesis. (v) The dicarboxylate-hydroxybutyrate cycle was named after its intermediates: succinate (a kind of dicarboxylate) and hydroxybutyrate. This cycle has been found only in Ignicoccus hospitals, a strictly anaerobic hyperthermophilic archaea. Recent genome study suggests that this cycle may exist in Desulfurococcales (to which Ignicoccus belongs) and Thermoproteales (a taxon close to the origin of archaea). The first half of the cycle, from acetyl-CoA to succinate-CoA, corresponds to the reductive citric acid cycle and the latter half of the cycle, from succinate-CoA to two molecules of acetyl-CoA, corresponds to the hydroxypropionate-hydroxybutyrate cycle.

Reactions:
  Acetyl-CoA => Malonyl-CoA. ATP + Acetyl-CoA + HCO3- <=> ADP + Orthophosphate + Malonyl-CoA (R00742, EC 6.4.1.2). Catalysed by acetyl-CoA carboxylase, biotin carboxylase subunit: accC (DP114_07395).
  Fumarate <=> (S)-Malate. (S)-Malate <=> Fumarate + H2O (R01082, EC 4.2.1.2). Catalysed by fumarate hydratase, class II: fumC (DP114_01855).
  Phosphoenolpyruvate => Oxaloacetate. Orthophosphate + Oxaloacetate <=> H2O + Phosphoenolpyruvate + CO2 (R00345, EC 4.1.1.31). Catalysed by phosphoenolpyruvate carboxylase: DP114_22075.
  Oxaloacetate => (S)-Malate. (S)-Malate + NAD+ <=> Oxaloacetate + NADH + H+ (R00342, EC 1.1.1.37). Catalysed by malate dehydrogenase: mdh (DP114_07580).
  Isocitrate => cis-Aconitate. Isocitrate <=> cis-Aconitate + H2O (R01900, EC 4.2.1.3). Catalysed by aconitate hydratase 2 / 2-methylisocitrate dehydratase: acnB (DP114_23270).
  cis-Aconitate => Citrate. Citrate <=> cis-Aconitate + H2O (R01325, EC 4.2.1.3). Catalysed by aconitate hydratase 2 / 2-methylisocitrate dehydratase: acnB.
  Acetate => Acetyl-CoA. ATP + Acetate + CoA <=> AMP + Diphosphate + Acetyl-CoA (R00235, EC 6.2.1.1). Catalysed by acetyl-CoA synthetase: acs (DP114_30160).
